Organism: Spathaspora passalidarum NRRL Y-27907. Proteins placed by automatic annotation (unreviewed entries).

Sub-pathway: L-glutamate from L-proline
Step 2 of 2: L-glutamate gamma-semialdehyde dehydrogenase (EC 1.2.1.88). Genes: SPAPADRAFT_63037 (G3ASP6)
  L-glutamate 5-semialdehyde + NAD(+) + H2O = L-glutamate + NADH + 2 H(+) [RHEA:30235]

Pathway: L-proline degradation into L-glutamate (amino-acid degradation) in Spathaspora passalidarum NRRL Y-27907.
